Organism: Tomitella fengzijianii. Proteins placed by automatic annotation (unreviewed entries).

Sub-pathway: AMP from IMP
Step 1 of 2: adenylosuccinate synthase (EC 6.3.4.4). Genes: purA (FO059_15160, A0A516X5S2)
  IMP + L-aspartate + GTP = N(6)-(1,2-dicarboxyethyl)-AMP + GDP + phosphate + 2 H(+) [RHEA:15753]
Step 2 of 2: adenylosuccinate lyase (EC 4.3.2.2). Genes: FO059_05175 (A0A516X8S5)
  N(6)-(1,2-dicarboxyethyl)-AMP = fumarate + AMP [RHEA:16853]
  (2S)-2-[5-amino-1-(5-phospho-beta-D-ribosyl)imidazole-4-carboxamido]succinate = 5-amino-1-(5-phospho-beta-D-ribosyl)imidazole-4-carboxamide + fumarate [RHEA:23920]

Pathway: AMP biosynthesis via de novo pathway (purine metabolism) in Tomitella fengzijianii.
